Fatty acid biosynthesis in Paracoccus denitrificans PD1222

Class: Lipid metabolism. Proteins placed by automatic annotation (unreviewed entries).

Member: enoyl-[acyl-carrier-protein] reductase (NADH) (EC 1.3.1.9). Genes: Pden_0857 (A1B0C5), Pden_1651 (A1B2K4)
  a 2,3-saturated acyl-[ACP] + NAD(+) = a (2E)-enoyl-[ACP] + NADH + H(+) [RHEA:10240]
Member: 3-hydroxyacyl-[acyl-carrier-protein] dehydratase (EC 4.2.1.59). Genes: Pden_1649 (A1B2K2)
  a (3R)-hydroxyacyl-[ACP] = a (2E)-enoyl-[ACP] + H2O [RHEA:13097]
Member: 3-oxoacyl-[acyl-carrier-protein] reductase (EC 1.1.1.100). Genes: Pden_1769 (A1B2X2)
  a (3R)-hydroxyacyl-[ACP] + NADP(+) = a 3-oxoacyl-[ACP] + NADPH + H(+) [RHEA:17397]
Member: beta-ketoacyl-[acyl-carrier-protein] synthase I (EC 2.3.1.41); beta-ketoacyl-[acyl-carrier-protein] synthase II (EC 2.3.1.179). Genes: Pden_2904 (A1B644)
  a fatty acyl-[ACP] + malonyl-[ACP] + H(+) = a 3-oxoacyl-[ACP] + holo-[ACP] + CO2 [RHEA:22836]
  (9Z)-hexadecenoyl-[ACP] + malonyl-[ACP] + H(+) = 3-oxo-(11Z)-octadecenoyl-[ACP] + holo-[ACP] + CO2 [RHEA:55040]
Other members. Genes: Pden_1272 (A1B1I3)
